L-proline biosynthesis in Paracoccus sigandri

Class: Amino-acid biosynthesis. Proteins placed by automatic annotation (unreviewed entries).

Sub-pathway: L-glutamate 5-semialdehyde from L-glutamate
Step 1 of 2: glutamate 5-kinase (EC 2.7.2.11). Genes: proB (D3P05_15715, A0A419A465)
  L-glutamate + ATP = L-glutamyl 5-phosphate + ADP [RHEA:14877]
Step 2 of 2: glutamate-5-semialdehyde dehydrogenase (EC 1.2.1.41). Genes: proA (D3P05_12640, A0A419A5R8)
  L-glutamate 5-semialdehyde + phosphate + NADP(+) = L-glutamyl 5-phosphate + NADPH + H(+) [RHEA:19541]

Sub-pathway: L-proline from L-glutamate 5-semialdehyde
Step 1 of 1: pyrroline-5-carboxylate reductase (EC 1.5.1.2). Genes: proC (D3P05_23330, A0A418ZSG9)
  L-proline + NAD(+) = (S)-1-pyrroline-5-carboxylate + NADH + 2 H(+) [RHEA:14105]
  L-proline + NADP(+) = (S)-1-pyrroline-5-carboxylate + NADPH + 2 H(+) [RHEA:14109]
Step 1 of 1: pyrroline-5-carboxylate reductase (EC 1.5.1.2). Genes: proC (D3P05_17540, A0A419A295)
  L-proline + NADP(+) = (S)-1-pyrroline-5-carboxylate + NADPH + 2 H(+) [RHEA:14109]
  L-proline + NAD(+) = (S)-1-pyrroline-5-carboxylate + NADH + 2 H(+) [RHEA:14105]
